A KEGG organism pathway
Organism: Gemmatimonas groenlandica (Prokaryotes > Bacteria > Gemmatimonadota > Gemmatimonas)
The steps and any description are KEGG's general ones. This genome's genes are matched to them by orthology.
Only part of this genome's gene assignments is listed here.

[Reactions]
  3-Cyano-L-alanine => gamma-Glutamyl-beta-cyanoalanine. 3-Cyano-L-alanine + L-Glutamate <=> gamma-Glutamyl-beta-cyanoalanine + H2O (R03970, EC 2.3.2.2). Catalysed by gamma-glutamyltranspeptidase / glutathione hydrolase: HKW67_00530.
  3-Aminopropiononitrile => gamma-Glutamyl-beta-aminopropiononitrile. 3-Aminopropiononitrile + L-Glutamate <=> gamma-Glutamyl-beta-aminopropiononitrile + H2O (R03971, EC 2.3.2.2). Catalysed by gamma-glutamyltranspeptidase / glutathione hydrolase: HKW67_00530.
  Dhurrin => (S)-4-Hydroxymandelonitrile. Dhurrin + H2O <=> (S)-4-Hydroxymandelonitrile + beta-D-Glucose (R10035, EC 3.2.1.21). Catalysed by beta-glucosidase: HKW67_02140.
  Prunasin => Mandelonitrile. Prunasin + H2O <=> Mandelonitrile + D-Glucose (R02558, EC 3.2.1.21). Catalysed by beta-glucosidase: HKW67_02140.
  Amygdalin => Prunasin. Prunasin + D-Glucose <=> Amygdalin + H2O (R02985, EC 3.2.1.21). Catalysed by beta-glucosidase: HKW67_02140.
  Lotaustralin => (2R)-2-Hydroxy-2-methylbutanenitrile. Lotaustralin + H2O <=> (2R)-2-Hydroxy-2-methylbutanenitrile + beta-D-Glucose (R10039, EC 3.2.1.21). Catalysed by beta-glucosidase: HKW67_02140.
  Linamarin => Acetone cyanohydrin. Linamarin + H2O <=> Acetone cyanohydrin + beta-D-Glucose (R10040, EC 3.2.1.21). Catalysed by beta-glucosidase: HKW67_02140.

Name of this pathway: Cyanoamino acid metabolism - Gemmatimonas groenlandica
KEGG pathway ggr00460
Class: Metabolism > Metabolism of other amino acids
